# Coenzyme metabolism > chlorophyll metabolism > chlorophyll catabolism

Organism: Erigeron canadensis
Source: MapMan bin assignment (PLAZA 5.0)

Coenzyme metabolism > chlorophyll metabolism > chlorophyll catabolism > chlorophyllase (CLH) (3):
ECA236G1644, ECA236G4228, ECA247G0320

Coenzyme metabolism > chlorophyll metabolism > chlorophyll catabolism > chlorophyll dephytylase (CLD) (1):
- ECA232G4321

Coenzyme metabolism > chlorophyll metabolism > chlorophyll catabolism > 7-hydroxymethyl chlorophyll(ide) a reductase (HCAR) (1):
ECA233G0386

Coenzyme metabolism > chlorophyll metabolism > chlorophyll catabolism > chlorophyll b reductase complex (2):
- ECA234G1268
- ECA234G1860

Coenzyme metabolism > chlorophyll metabolism > chlorophyll catabolism > PAO-phyllobilin pathway (6):
- ECA233G3560
- ECA238G3150
- ECA246G3779
- ECA246G5261
- ECA248G0906
- ECA248G1672

Identifier: 7.13.2
Parent bin: Coenzyme metabolism > chlorophyll metabolism
Child terms with annotated genes: Coenzyme metabolism > chlorophyll metabolism > chlorophyll catabolism > chlorophyllase (CLH) (3); Coenzyme metabolism > chlorophyll metabolism > chlorophyll catabolism > chlorophyll dephytylase (CLD) (1); Coenzyme metabolism > chlorophyll metabolism > chlorophyll catabolism > 7-hydroxymethyl chlorophyll(ide) a reductase (HCAR) (1); Coenzyme metabolism > chlorophyll metabolism > chlorophyll catabolism > chlorophyll b reductase complex (2); Coenzyme metabolism > chlorophyll metabolism > chlorophyll catabolism > PAO-phyllobilin pathway (6)
